Organism: Marchantia polymorpha

Inferred computationally, by protein orthology, from the curated rice pathway; names of forms and residue numbers follow that pathway's proteins.

Steps:

Reaction 1: Aspartate aminotransferase
Inputs: L-Glu + OA
Outputs: L-Asp + 2OG
Location: cytosol
Catalysed by: aspartate transaminase, L-aspartate:2-oxoglutarate transaminase activity (EC 2.6.1.1)
Where:
  L-Glu = L-glutamate(1-)
  OA = oxaloacetate(2-)
  L-Asp = L-aspartate(1-)
  2OG = 2-oxoglutarate(2-)
  aspartate transaminase = any of Mp1g17920, Homologues of aspartate aminotransferase (LOC_OS01G55540), Mp5g21220
  Homologues of aspartate aminotransferase (LOC_OS01G55540) = any of Mp2g08050, Mp4g16780
Follows, from another pathway: Asparaginase
Leads on, in another pathway, to: Formation of L-Asn catalyzed by asparagine synthase

Participating genes (4): Mp1g17920, Mp2g08050, Mp4g16780, Mp5g21220

These steps make up the pathway: Aspartate biosynthesis I
Plant Reactome R-MPO-1119281; GO: L-aspartate biosynthetic process (GO:0006532)

Part of: Amino acid biosynthesis